Organism: Acer truncatum
Source: MapMan bin assignment (PLAZA 5.0)

Genes assigned to this bin (1):
- Atru.chr6.1755

MapMan bin: RNA processing > organelle machinery > post-transcriptional gene expression regulation > plastidial rRNA processing factor (SOT1)
Identifier: 16.11.5.8
Parent bin: RNA processing > organelle machinery > post-transcriptional gene expression regulation
